A KEGG organism pathway
Organism: Emiliania huxleyi (Eukaryotes > Protists > other Eukaryota > Haptophyta)
Genes are placed on KEGG's reference pathway by orthology. The organism may not use every step.

[Reaction sequence 1]
1. L-Ornithine <=> L-Glutamate 5-semialdehyde. L-Ornithine + 2-Oxoglutarate <=> L-Glutamate 5-semialdehyde + L-Glutamate (R00667, EC 2.6.1.13). Catalysed by ornithine--oxo-acid transaminase: EMIHUDRAFT_417313.
2. L-Glutamate 5-semialdehyde <=> (S)-1-Pyrroline-5-carboxylate. L-Glutamate 5-semialdehyde <=> (S)-1-Pyrroline-5-carboxylate + H2O (R03314). Non-enzymatic.
3. (S)-1-Pyrroline-5-carboxylate <=> L-Proline. L-Proline + NAD+ <=> (S)-1-Pyrroline-5-carboxylate + NADH + H+ (R01248, EC 1.5.1.2). Catalysed by pyrroline-5-carboxylate reductase: EMIHUDRAFT_111791, EMIHUDRAFT_349043, EMIHUDRAFT_363767, EMIHUDRAFT_61710. Alternatively: L-Proline + NADP+ <=> (S)-1-Pyrroline-5-carboxylate + NADPH + H+ (R01251, EC 1.5.1.2). Catalysed by pyrroline-5-carboxylate reductase: EMIHUDRAFT_111791, EMIHUDRAFT_349043, EMIHUDRAFT_363767, EMIHUDRAFT_61710.
4. L-Proline => (S)-1-Pyrroline-5-carboxylate. L-Proline + Quinone <=> (S)-1-Pyrroline-5-carboxylate + Hydroquinone (R01253, EC 1.5.5.2). Catalysed by proline dehydrogenase: EMIHUDRAFT_104137, EMIHUDRAFT_209508, EMIHUDRAFT_471457.

[Reaction sequence 2]
1. L-Glutamate => L-Glutamyl 5-phosphate. ATP + L-Glutamate <=> ADP + L-Glutamyl 5-phosphate (R00239, EC 2.7.2.11). Catalysed by glutamate 5-kinase: EMIHUDRAFT_74181, EMIHUDRAFT_75442.
2. L-Glutamyl 5-phosphate => L-Glutamate 5-semialdehyde. L-Glutamate 5-semialdehyde + Orthophosphate + NADP+ <=> L-Glutamyl 5-phosphate + NADPH + H+ (R03313, EC 1.2.1.41). Catalysed by glutamate-5-semialdehyde dehydrogenase: EMIHUDRAFT_198402, EMIHUDRAFT_456543.
3. L-Glutamate 5-semialdehyde <=> (S)-1-Pyrroline-5-carboxylate. L-Glutamate 5-semialdehyde <=> (S)-1-Pyrroline-5-carboxylate + H2O (R03314). Non-enzymatic.
4. (S)-1-Pyrroline-5-carboxylate <=> L-Proline. Reaction R01251 (EMIHUDRAFT_111791, EMIHUDRAFT_349043, EMIHUDRAFT_363767, EMIHUDRAFT_61710), as in step 3 of reaction sequence 1.

[Reaction sequence 3]
1. L-Arginine => L-Ornithine. L-Arginine + H2O <=> L-Ornithine + Urea (R00551, EC 3.5.3.1). Catalysed by arginase: EMIHUDRAFT_444058, ARG1 (EMIHUDRAFT_573947).
2. L-Ornithine => Putrescine. L-Ornithine <=> Putrescine + CO2 (R00670, EC 4.1.1.17). Catalysed by ornithine decarboxylase: EMIHUDRAFT_365041, EMIHUDRAFT_435210.

[Reaction sequence 4 (genes listed for only part of it)]
1. L-Arginine => Agmatine. Reaction R00566. No gene is listed for this step.
2. Agmatine => Putrescine. Reaction R01157. No gene is listed for this step.
3. New starting compound: S-Adenosyl-L-methionine => S-Adenosylmethioninamine. S-Adenosyl-L-methionine + H+ <=> S-Adenosylmethioninamine + CO2 (R00178, EC 4.1.1.50). Catalysed by S-adenosylmethionine decarboxylase: EMIHUDRAFT_449708, EMIHUDRAFT_72033.
4. S-Adenosylmethioninamine + Putrescine => Spermidine. S-Adenosylmethioninamine + Putrescine <=> 5'-Methylthioadenosine + Spermidine (R01920, EC 2.5.1.16). Catalysed by spermidine synthase: EMIHUDRAFT_461445.

[Reaction sequence 5 (genes listed for only part of it)]
1. Putrescine => N-Acetylputrescine. Reaction R01156. No gene is listed for this step.
2. N-Acetylputrescine => N4-Acetylaminobutanal. N-Acetylputrescine + H2O + Oxygen <=> N4-Acetylaminobutanal + Ammonia + Hydrogen peroxide (R04025, EC 1.4.3.4). Catalysed by monoamine oxidase: EMIHUDRAFT_244346.
3. N4-Acetylaminobutanal => 4-Acetamidobutanoate. N4-Acetylaminobutanal + NAD+ + H2O <=> 4-Acetamidobutanoate + NADH + H+ (R05050, EC 1.2.1.3). Catalysed by aldehyde dehydrogenase (NAD+): EMIHUDRAFT_441906, ALDH3 (EMIHUDRAFT_558114).
4. 4-Acetamidobutanoate => 4-Aminobutanoate. Reaction R01987. No gene is listed for this step.

[Further reactions]
  4-Aminobutyraldehyde => 4-Aminobutanoate. 4-Aminobutyraldehyde + NADP+ + H2O <=> 4-Aminobutanoate + NADPH + H+ (R01986, EC 1.2.1.3). Catalysed by aldehyde dehydrogenase (NAD+): EMIHUDRAFT_441906, ALDH3.
  4-Aminobutyraldehyde => 4-Aminobutanoate. 4-Aminobutyraldehyde + NAD+ + H2O <=> 4-Aminobutanoate + NADH + H+ (R02549, EC 1.2.1.3). Catalysed by aldehyde dehydrogenase (NAD+): EMIHUDRAFT_441906, ALDH3.
  Spermine => Spermidine. Spermine + Oxygen + H2O <=> Spermidine + 3-Aminopropanal + Hydrogen peroxide (R09076, EC 1.5.3.16). Catalysed by spermine oxidase: EMIHUDRAFT_116825.
  L-Proline => Hydroxyproline. L-Proline + 2-Oxoglutarate + Oxygen <=> Hydroxyproline + Succinate + CO2 (R01252, EC 1.14.11.2). Catalysed by prolyl 4-hydroxylase: EMIHUDRAFT_101851, EMIHUDRAFT_103230, EMIHUDRAFT_117677, EMIHUDRAFT_119786, EMIHUDRAFT_218427, EMIHUDRAFT_222190, EMIHUDRAFT_222496, EMIHUDRAFT_229551, EMIHUDRAFT_236216, EMIHUDRAFT_239956, EMIHUDRAFT_350663, EMIHUDRAFT_367381, EMIHUDRAFT_423042, EMIHUDRAFT_424641, EMIHUDRAFT_431953, EMIHUDRAFT_435815, EMIHUDRAFT_439880, EMIHUDRAFT_440074, EMIHUDRAFT_440940, EMIHUDRAFT_457325, EMIHUDRAFT_465463, EMIHUDRAFT_468503, EMIHUDRAFT_55595, EMIHUDRAFT_55676, EMIHUDRAFT_56349, EMIHUDRAFT_65594, EMIHUDRAFT_65934, EMIHUDRAFT_77912, EMIHUDRAFT_78042, EMIHUDRAFT_99259.
  L-1-Pyrroline-3-hydroxy-5-carboxylate => Hydroxyproline. Hydroxyproline + NAD+ <=> L-1-Pyrroline-3-hydroxy-5-carboxylate + NADH + H+ (R03291, EC 1.5.1.2). Catalysed by pyrroline-5-carboxylate reductase: EMIHUDRAFT_111791, EMIHUDRAFT_349043, EMIHUDRAFT_363767, EMIHUDRAFT_61710.
  L-1-Pyrroline-3-hydroxy-5-carboxylate => Hydroxyproline. Hydroxyproline + NADP+ <=> L-1-Pyrroline-3-hydroxy-5-carboxylate + NADPH + H+ (R03293, EC 1.5.1.2). Catalysed by pyrroline-5-carboxylate reductase: EMIHUDRAFT_111791, EMIHUDRAFT_349043, EMIHUDRAFT_363767, EMIHUDRAFT_61710.
  L-erythro-4-Hydroxyglutamate => (4R)-4-Hydroxy-2-oxoglutarate. L-erythro-4-Hydroxyglutamate + 2-Oxoglutarate <=> (4R)-4-Hydroxy-2-oxoglutarate + L-Glutamate (R05052, EC 2.6.1.1). Catalysed by aspartate aminotransferase, mitochondrial: EMIHUDRAFT_413787, EMIHUDRAFT_421493, EMIHUDRAFT_467854.
  D-Proline => 1-Pyrroline-2-carboxylate. D-Proline + Oxygen <=> 1-Pyrroline-2-carboxylate + Hydrogen peroxide (R02894, EC 1.4.3.3). Catalysed by D-amino-acid oxidase: EMIHUDRAFT_210589.
  Peptide => L-Proline. Peptide + H2O <=> L-Proline + Peptide (R00135, EC 3.4.11.5). Catalysed by proline iminopeptidase: EMIHUDRAFT_229690, EMIHUDRAFT_231494, EMIHUDRAFT_73435, EMIHUDRAFT_76054.
  cis-3-Hydroxy-L-proline => 1-Pyrroline-2-carboxylate. cis-3-Hydroxy-L-proline <=> 1-Pyrroline-2-carboxylate + H2O (R11625, EC 4.2.1.171). Catalysed by cis-L-3-hydroxyproline dehydratase: EMIHUDRAFT_464728.

The pathway described above: Arginine and proline metabolism - Emiliania huxleyi
KEGG pathway ehx00330
Class: Metabolism > Amino acid metabolism

[Modules complete in this genome]
  Polyamine biosynthesis, arginine => ornithine => putrescine (M00134)
  Proline biosynthesis, glutamate => proline (M00015)
  Proline metabolism (M00972)
